One subsystem of Path2Models BMID000000140827, a genome-scale metabolic model of Sulfurovum sp. (strain NBC37-1): 8 reactions and 13 genes.
The model assigns no subsystems; reactions are grouped by the KEGG pathway of their KEGG reaction, so a group may be only a fragment of its pathway. Arrows are two-way because the pipeline did not curate directions.

1. ATP:D-glucose 6-phosphotransferase, EC 2.7.1.1, 2.7.1.2
   H(+) + beta-D-glucose 6-phosphate(2-) + ADP <-> ATP + D-glucopyranose  (intracellular)
   Genes: SUN_1270

2. dTDP-6-deoxy-L-talose:NADP+ 4-oxidoreductase, EC 1.1.1.133, 1.1.1.134
   H(+) + dTDP-4-dehydro-6-deoxy-L-mannose(2-) + NADPH <-> NADP(+) + dTDP-6-deoxy-beta-L-mannose  (intracellular)
   Genes: SUN_1715 or MetaCyc_GH25_1738_MONOMER

3. dTDP-4-dehydro-6-deoxy-D-glucose 3,5-epimerase, EC 5.1.3.13
   dTDP-4-dehydro-6-deoxy-L-mannose(2-) <-> dTDP-4-dehydro-6-deoxy-alpha-D-glucose  (intracellular)
   Genes: SUN_1716 or MetaCyc_GH25_1739_MONOMER

4. dTDPglucose 4,6-hydro-lyase, EC 4.2.1.46
   H2O + dTDP-4-dehydro-6-deoxy-alpha-D-glucose <-> dTDP-alpha-D-glucose  (intracellular)
   Genes: SUN_1552 or MetaCyc_GH25_1574_MONOMER

5. dTTP:alpha-D-glucose-1-phosphate thymidylyltransferase, EC 2.7.7.24, 2.7.7.33
   H(+) + diphosphate(3-) + dTDP-alpha-D-glucose <-> H(+) + dTTP(3-) + alpha-D-glucose 1-phosphate(2-)  (intracellular)
   Genes: SUN_1554 or MetaCyc_GH25_1576_MONOMER

6. alpha-D-Glucose 1-phosphate 1,6-phosphomutase, EC 5.4.2.2, 5.4.2.5
   beta-D-glucose 6-phosphate(2-) <-> alpha-D-glucose 1-phosphate(2-)  (intracellular)
   Genes: SUN_1277 or SUN_1934

7. 1D-myo-inositol-3-phosphate lyase (isomerizing), EC 5.5.1.4
   beta-D-glucose 6-phosphate(2-) <-> 1D-myo-inositol 3-phosphate(2-)  (intracellular)

8. 1D-myo-Inositol 3-phosphate phosphohydrolase, EC 3.1.3.25
   H2O + 1D-myo-inositol 3-phosphate(2-) <-> myo-inositol + phosphate  (intracellular)
   Genes: SUN_0908 or MetaCyc_GH25_923_MONOMER

Genes: SUN_1270, SUN_0908, MetaCyc_GH25_923_MONOMER, SUN_1715, MetaCyc_GH25_1738_MONOMER, SUN_1716, MetaCyc_GH25_1739_MONOMER, SUN_1552, MetaCyc_GH25_1574_MONOMER, SUN_1554, MetaCyc_GH25_1576_MONOMER, SUN_1277, SUN_1934

Subsystem: Streptomycin biosynthesis